Protein lipoylation via endogenous pathway in Natrarchaeobius chitinivorans

Class: Protein modification. Proteins placed by automatic annotation (unreviewed entries).

Sub-pathway: protein N(6)-(lipoyl)lysine from octanoyl-[acyl-carrier-protein]
Step 2 of 2: lipoyl synthase (EC 2.8.1.8). Genes: lipA (EA473_13620, A0A3N6LUU5)
  [[Fe-S] cluster scaffold protein carrying a second [4Fe-4S](2+) cluster] + N(6)-octanoyl-L-lysyl-[protein] + 2 oxidized [2Fe-2S]-[ferredoxin] + 2 S-adenosyl-L-methionine + 4 H(+) = [[Fe-S] cluster scaffold protein] + N(6)-[(R)-dihydrolipoyl]-L-lysyl-[protein] + 4 Fe(3+) + 2 hydrogen sulfide + 2 5'-deoxyadenosine + 2 L-methionine + 2 reduced [2Fe-2S]-[ferredoxin] [RHEA:16585]
